EMBL GEMs Croceicoccus mobilis Ery22: Aromatic Compound degradation
Organism: Croceicoccus mobilis Ery22
4 reactions and 3 genes.
The model file names no subsystems; reactions are grouped by the subsystem or pathway that their identifiers have in BiGG, VMH, KEGG or MetaCyc, so a group may be only a fragment of its pathway.

- NAD+ + Benzyl alcohol <-> H+ + NADH + Benzaldehyde in the cytosol. Benzyl alcohol dehydrogenase (EC 1.1.1.90), encoded by WP_066770843.1 or WP_066773636.1.
- H2O + NAD+ + Benzaldehyde -> 2 H+ + NADH + Benzoate in the cytosol. Benzaldehyde dehydrogenase (EC 1.2.1.29), encoded by WP_010412709.1.
- P-Cresol [periplasm] <-> P-Cresol [extracellular space]. P-cresol transport vis diffusion (extra-organism to periplasm), no gene assigned.
- H2O + NAD+ + 4-Hydroxybenzaldehyde -> 4-Hydroxybenzoate + 2 H+ + NADH in the cytosol. VNDH 2 (EC 1.2.1.64), encoded by WP_010412709.1.

Genes: WP_066770843.1, WP_066773636.1, WP_010412709.1